Pathway: Propanoate metabolism - Methylobacterium fujisawaense
KEGG pathway mfuj00640
Organism: Methylobacterium fujisawaense (Prokaryotes > Bacteria > Alphaproteobacteria > Methylobacterium)
The steps and any description are KEGG's general ones. This genome's genes are matched to them by orthology.
Only part of this genome's gene assignments is listed here.
Class: Metabolism > Carbohydrate metabolism

Reactions
- Propenoyl-CoA <=> 3-Hydroxypropionyl-CoA. 3-Hydroxypropionyl-CoA <=> Propenoyl-CoA + H2O (R03045, EC 4.2.1.17). Catalysed by 3-hydroxyacyl-CoA dehydrogenase / enoyl-CoA hydratase / 3-hydroxybutyryl-CoA epimerase: ABC766_10945.
- Propanoyl-CoA => (S)-Methylmalonyl-CoA. ATP + Propanoyl-CoA + HCO3- <=> ADP + Orthophosphate + (S)-Methylmalonyl-CoA (R01859, EC 6.4.1.3). Catalysed by propionyl-CoA carboxylase alpha subunit: ABC766_26545.
- (S)-Methylmalonyl-CoA <=> (R)-Methylmalonyl-CoA. (R)-Methylmalonyl-CoA <=> (S)-Methylmalonyl-CoA (R02765, EC 5.1.99.1). Catalysed by methylmalonyl-CoA/ethylmalonyl-CoA epimerase: mce (ABC766_30160).
- (Z)-But-2-ene-1,2,3-tricarboxylate <=> (2S,3R)-3-Hydroxybutane-1,2,3-tricarboxylate. (2S,3R)-3-Hydroxybutane-1,2,3-tricarboxylate <=> (Z)-But-2-ene-1,2,3-tricarboxylate + H2O (R04425, EC 4.2.1.99). Catalysed by aconitate hydratase A / 2-methylisocitrate dehydratase: acnA (ABC766_21435).
- Propanoyl phosphate <=> Propanoyl-CoA. Propanoyl-CoA + Orthophosphate <=> Propanoyl phosphate + CoA (R00921, EC 2.3.1.8). Catalysed by phosphate acetyltransferase: ABC766_19005.
- Enzyme N6-(dihydrolipoyl)lysine => Enzyme N6-(lipoyl)lysine. Enzyme N6-(dihydrolipoyl)lysine + NAD+ <=> Enzyme N6-(lipoyl)lysine + NADH + H+ (R07618, EC 1.8.1.4). Catalysed by dihydrolipoyl dehydrogenase: ABC766_20740.
- Propanoate <=> Propanoyl-CoA. Acetyl-CoA + Propanoate <=> Acetate + Propanoyl-CoA (R00928, EC 2.8.3.1). Catalysed by propionate CoA-transferase: ABC766_08220.
- Propenoyl-CoA => Propanoyl-CoA. Propanoyl-CoA + NADP+ <=> Propenoyl-CoA + NADPH + H+ (R00919, EC 1.3.1.-). Catalysed by acrylyl-CoA reductase (NADPH): ABC766_07585.
- Acetyl-CoA => Malonyl-CoA. ATP + Acetyl-CoA + HCO3- <=> ADP + Orthophosphate + Malonyl-CoA (R00742, EC 6.4.1.2). Catalysed by acetyl-CoA carboxylase, biotin carboxylase subunit: accC (ABC766_26770); acetyl-CoA carboxylase carboxyl transferase subunit beta: accD (ABC766_22435); acetyl-CoA carboxylase biotin carboxyl carrier protein: accB (ABC766_26775).
- (S)-Lactate <=> Lactoyl-CoA. Lactoyl-CoA + Propanoate <=> (S)-Lactate + Propanoyl-CoA (R01449, EC 2.8.3.1). Catalysed by propionate CoA-transferase: ABC766_08220.
